Carbohydrate-active enzymes of one genome, by CAZy family (locus or protein name [GenBank protein]).
Glycoside Hydrolases (GH) in 9 proteins; GlycosylTransferases (GT) in 8 proteins; Carbohydrate Esterases (CE) in 1 proteins; Carbohydrate-Binding Modules (CBM) in 3 proteins

GH3 (2): FIT20_00623 (BglX) [CAP3192516.1]; FIT20_00002 (BglX) [CAP3156588.1]
GH23 (1): FIT20_00257 (MltE) [CAP3170803.1]
GH63 (1): FIT20_00374 (TreA) [CAP3177578.1]
GH77 (1): FIT20_00161 [CAP3165213.1]
GH170 (1): FIT20_01442 [CAP3234715.1]
GHnc (3): FIT20_00527 [CAP3186281.1]; FIT20_00715 (MltG) [CAP3198177.1]; FIT20_00741 (RlpA) [CAP3199664.1]
GT2 (2): FIT20_00571 (WcaA) [CAP3189362.1]; FIT20_00189 (LapB) [CAP3166745.1]
GT4 (1): FIT20_00451 (RfaB) [CAP3182055.1]
GT28 (1): FIT20_00773 (MurG) [CAP3201290.1]
GT51 (1): FIT20_00738 (MrcA) [CAP3199473.1]
GT119 (2): FIT20_00725 (RodA) [CAP3198730.1]; FIT20_00300 (FtsW) [CAP3173320.1]
GTnc (1): FIT20_00670 [CAP3195577.1]
CE9 (1): FIT20_00146 (NagA) [CAP3164272.1]
CBM50 (1): FIT20_00768 (NlpD) [CAP3201090.1]
CBM50+CBM50 (1): FIT20_00260 (LysM) [CAP3170924.1]
CBM50+CBM50+CBM50+CBM50+CBM50 (1): FIT20_00629 (LysM) [CAP3192920.1]

Together, these records describe Borreliella burgdorferi K62.